Hypericibacter-adhaerens (paromita98/RECONSTRUCTION-OF-GENOME-SCALE-METABOLIC-MODEL): L-lysine biosynthesis IV
Organism: Hypericibacter adhaerens
6 reactions and 3 genes.

reaction | equation | compartment | EC | gene rule | PMID
Isocitrate:NAD+ oxidoreductase (decarboxylating) | NAD + Isocitrate -> CO2 + NADH + 2-Oxoglutarate | cytosol | 1.1.1.87, 1.1.1.286 | NZ_CP042582_1_3213903_3212848 | -
N6-(L-1,3-Dicarboxypropyl)-L-lysine:NAD+ oxidoreductase (L-lysine-forming) | H2O + NAD + Saccharopine <-> H+ + NADH + 2-Oxoglutarate + L-Lysine | cytosol | 1.5.1.7 | NZ_CP042582_1_5033158_5034201 | -
L-2-Aminoadipate:2-oxoglutarate aminotransferase | 2-Oxoglutarate + L-2-Aminoadipate <-> L-Glutamate + 2-Oxoadipate | cytosol | 2.6.1.39 | NZ_CP042582_1_962494_961328 | -
(1R,2S)-1-hydroxybutane-1,2,4-tricarboxylate:NAD+ oxidoreductase (decarboxylating) | NAD + Homoisocitrate -> CO2 + NADH + 2-Oxoadipate | cytosol | 1.1.1.87, 1.1.1.286 | NZ_CP042582_1_3213903_3212848 | -
Isocitrate:NAD+ oxidoreductase (decarboxylating) | NAD + D-threo-Isocitric acid -> CO2 + NADH + 2-Oxoglutarate | cytosol | 1.1.1.87, 1.1.1.286 | NZ_CP042582_1_3213903_3212848 | -
Isocitrate:NAD+ oxidoreductase (decarboxylating) | NAD + D-erythro-Isocitric acid -> CO2 + NADH + 2-Oxoglutarate | cytosol | 1.1.1.87, 1.1.1.286 | NZ_CP042582_1_3213903_3212848 | -